Glutamine biosynthesis in Olivibacter SDN3

Genome GCF_014334135.1 (Bacteroidota); 6 of 6 orthologous groups present.

- GdhA, Glutamate dehydrogenase (COG0334; EC 1.4.1.2;EC 1.4.1.4): H8S90_RS17825 (WP_187339203.1, 444 aa), H8S90_RS19575 (WP_187339498.1, 408 aa), H8S90_RS20560 (WP_187339675.1, 477 aa), H8S90_RS22815 (WP_187340089.1, 360 aa)
- GlnA, Glutamine synthetase (COG0174; EC 6.3.1.2): H8S90_RS03275 (WP_187341173.1, 452 aa)
- GltB1, Glutamate synthase domain 1 (COG0067; EC 1.4.1.13): H8S90_RS16935 (WP_187339040.1, 1504 aa)
- GltB2, Glutamate synthase domain 2 (COG0069; EC 1.4.1.13): H8S90_RS16790 (WP_187339012.1, 547 aa), H8S90_RS16935 (WP_187339040.1, 1504 aa)
- GltB3, Glutamate synthase domain 3 (COG0070; EC 1.4.1.13): H8S90_RS16935 (WP_187339040.1, 1504 aa)
- GltD, NADPH-dependent glutamate synthase small chain (COG0493; EC 1.4.1.13): H8S90_RS16940 (WP_187339041.1, 490 aa)
